Purine metabolism in Nocardia transvalensis NBRC 15921
Subsystem of EMBL GEMs Nocardia transvalensis NBRC 15921, a genome-scale metabolic model of Nocardia transvalensis NBRC 15921. It holds 3 reactions and 2 genes.
The model file names no subsystems; reactions are grouped by the subsystem or pathway that their identifiers have in BiGG, VMH, KEGG or MetaCyc, so a group may be only a fragment of its pathway.

1. Allantoin transport in via proton symport
   Allantoin [extracellular space] + H+ [extracellular space] <=> Allantoin [cytosol] + H+ [cytosol]
   Genes: WP_040750562.1

2. Deoxyguanosine kinase, EC 2.7.1.113, 2.7.1.145, 2.7.1.74
   ATP + Deoxyguanosine => ADP + DGMP + H+  (cytosol)

3. Nucleoside diphosphate kinase  ATPIDP, EC 2.7.4.6
   ATP + IDP => ADP + ITP  (cytosol)
   Genes: WP_040747089.1

Genes: WP_040750562.1, WP_040747089.1